Non-phosphorylated Entner-Doudoroff pathway in Streptococcus pneumoniae TIGR4 ATCC BAA-334

Genome GCF_000006885.1 (Bacilli); 3 of 11 orthologous groups present.

- Gdh, Glucose 1-dehydrogenase (COG1063; EC 1.1.1.47): SP_RS06225 (WP_000609885.1, 340 aa), SP_RS09205 (WP_000833735.1, 345 aa), SP_RS10390 (WP_000649468.1, 352 aa)
  (1) D-glucose + NADP(+) = D-glucono-1,5-lactone + NADPH + H(+). (2) D-glucose + NAD(+) = D-glucono-1,5-lactone + NADH + H(+)
- GntF, Gluconate kinase (COG1070; EC 2.7.1.12): SP_RS11055 (WP_000388524.1, 467 aa)
  D-gluconate + ATP = 6-phospho-D-gluconate + ADP + H(+)
- GarK, Glycerate 2-kinase (COG1929; EC 2.7.1.165): SP_RS05580 (WP_000706421.1, 371 aa)
  (R)-glycerate + ATP = (2R)-2-phosphoglycerate + ADP + H(+)
Not found in this genome: Gld (COG2303), Gnl (COG3386), GntK (COG3265), Gad (COG4948), CutA (COG1529), CutB (COG1319), CutC (COG2080), GckA (COG2379)
